Organism: Thermomonas hydrothermalis. Proteins placed by automatic annotation (unreviewed entries).

Sub-pathway: L-homoserine from L-aspartate
Step 1 of 3: aspartate kinase (EC 2.7.2.4); homoserine dehydrogenase (EC 1.1.1.3). Genes: SAMN02745204_01639 (A0A1M4YAF4)
  L-aspartate + ATP = 4-phospho-L-aspartate + ADP [RHEA:23776]
  L-homoserine + NAD(+) = L-aspartate 4-semialdehyde + NADH + H(+) [RHEA:15757]
  L-homoserine + NADP(+) = L-aspartate 4-semialdehyde + NADPH + H(+) [RHEA:15761]
Step 2 of 3: aspartate-semialdehyde dehydrogenase (EC 1.2.1.11). Genes: asd (SAMN02745204_00784, A0A1M4UWQ3)
  L-aspartate 4-semialdehyde + phosphate + NADP(+) = 4-phospho-L-aspartate + NADPH + H(+) [RHEA:24284]
Step 3 of 3: homoserine dehydrogenase (EC 1.1.1.3). Genes: SAMN02745204_02008 (A0A1M4ZQN0)
  L-homoserine + NAD(+) = L-aspartate 4-semialdehyde + NADH + H(+) [RHEA:15757]
  L-homoserine + NADP(+) = L-aspartate 4-semialdehyde + NADPH + H(+) [RHEA:15761]

Sub-pathway: L-methionine from L-homocysteine (MetH route)
Step 1 of 1: methionine synthase (EC 2.1.1.13). Genes: SAMN02745204_00403 (A0A1M4TAT2)
  (6S)-5-methyl-5,6,7,8-tetrahydrofolate + L-homocysteine = (6S)-5,6,7,8-tetrahydrofolate + L-methionine [RHEA:11172]

Not placed at a step:
Other members. Genes: SAMN02745204_00021 (A0A1M4S4J4)

Pathway: L-methionine biosynthesis via de novo pathway (amino-acid biosynthesis) in Thermomonas hydrothermalis.
